# Solute transport > carrier-mediated transport > MOP superfamily > MATE family > metal-citrate complex transporter (FRD)

Organism: Oryza sativa Japonica Group
Source: MapMan bin assignment (MapMan store resource 541)

Genes assigned to this bin (8):
- LOC_Os05g33910
- LOC4347774 (protein DETOXIFICATION 45, chloroplastic)
- LOC4332069 (protein DETOXIFICATION 42)
- LOC9271665 (protein DETOXIFICATION 45, chloroplastic)
- LOC4348274 (protein DETOXIFICATION 42)
- LOC107275911 (protein DETOXIFICATION 42)
- LOC_Os12g06050
- LOC4351269 (protein DETOXIFICATION 44, chloroplastic-like)

Identifier: 24.2.4.1.3
Parent bin: Solute transport > carrier-mediated transport > MOP superfamily > MATE family
